Organism: Gimesia aquarii. Proteins placed by automatic annotation (unreviewed entries).

Sub-pathway: phenylpyruvate from prephenate
Step 1 of 1: prephenate dehydratase (EC 4.2.1.51); chorismate mutase (EC 5.4.99.5). Genes: pheA (V202x_29310, A0A517WWB3)
  prephenate + H(+) = 3-phenylpyruvate + CO2 + H2O [RHEA:21648]
  chorismate = prephenate [RHEA:13897]

Pathway: L-phenylalanine biosynthesis (amino-acid biosynthesis) in Gimesia aquarii.
